# Mismatch repair - Vulpes vulpes (red fox)
KEGG pathway vvp03430
Organism: Vulpes vulpes (red fox) (Eukaryotes > Animals > Mammals > Carnivora)
Projected from a reference pathway through KEGG orthologs, so not all of it need apply to this organism.
Class: Genetic Information Processing > Replication and repair

DNA mismatch repair (MMR) is a highly conserved biological pathway that plays a key role in maintaining genomic stability. MMR corrects DNA mismatches generated during DNA replication, thereby preventing mutations from becoming permanent in dividing cells. MMR also suppresses homologous recombination and was recently shown to play a role in DNA damage signaling. Defects in MMR are associated with genome-wide instability, predisposition to certain types of cancer including HNPCC, resistance to certain chemotherapeutic agents, and abnormalities in meiosis and sterility in mammalian systems. The Escherichia coli MMR pathway has been extensively studied and is well characterized. In E. coli, the mismatch-activated MutS-MutL-ATP complex licenses MutH to incise the nearest unmethylated GATC sequence. UvrD and an exonuclease generate a gap. This gap is filled by pol III and DNA ligase. The GATC sites are then methylated by Dam. Several human MMR proteins have been identified based on their homology to E. coli MMR proteins. These include human homologs of MutS and MutL. Although E. coli MutS and MutL proteins are homodimers, human MutS and MutL homologs are heterodimers. The role of hemimethylated dGATC sites as a signal for strand discrimination is not conserved from E. coli to human. Human MMR is presumed to be nick-directed in vivo, and is thought to discriminate daughter and template strands using a strand-specific nick.

Genes:
POLD1 (112931281): DNA polymerase delta catalytic subunit [K02327; EC 2.7.7.7]
POLD2 (112911682): DNA polymerase delta subunit 2 [K02328]
SSBP1 (112907004): single-stranded DNA-binding protein, mitochondrial isoform X1 [K03111]
POLD3 (112928649): DNA polymerase delta subunit 3 isoform X1 [K03504]
POLD4 (112924189): DNA polymerase delta subunit 4 [K03505]
PCNA (112930067): proliferating cell nuclear antigen [K04802]
RPA1 (112933167): replication protein A 70 kDa DNA-binding subunit [K07466]
MLH1 (112921667): DNA mismatch repair protein Mlh1 isoform X1 [K08734]
MSH2 (112915229): DNA mismatch repair protein Msh2 isoform X1 [K08735]
MSH3 (112919583): DNA mismatch repair protein Msh3 [K08736]
MSH6 (112915230): DNA mismatch repair protein Msh6 [K08737]
MLH3 (112927286): DNA mismatch repair protein Mlh3 isoform X1 [K08739]
RPA2 (112931729): replication protein A 32 kDa subunit isoform X1 [K10739]
RPA3 (112923925): replication protein A 14 kDa subunit [K10740]
RPA4 (112910227): LOW QUALITY PROTEIN: replication protein A 30 kDa subunit [K10741]
EXO1 (112923521): exonuclease 1 [K10746; EC 3.1.-.-]
LIG1 (112931262): DNA ligase 1 isoform X1 [K10747; EC 6.5.1.1, 6.5.1.6, 6.5.1.7]
RFC1 (112919329): replication factor C subunit 1 isoform X1 [K10754]
RFC4 (112926297): replication factor C subunit 4 [K10755]
RFC2 (112935749): replication factor C subunit 2 isoform X1 [K10755]
RFC3 (112918670): replication factor C subunit 3 isoform X1 [K10756]
112926201: LOW QUALITY PROTEIN: replication factor C subunit 5-like [K10756]
RFC5 (112932911): replication factor C subunit 5 [K10756]
PMS2 (112909998): mismatch repair endonuclease PMS2 isoform X1 [K10858]
